Organism: Microvirgula aerodenitrificans. Proteins placed by automatic annotation (unreviewed entries).

Sub-pathway: pyridoxine 5'-phosphate from D-erythrose 4-phosphate
Step 3 of 5: phosphoserine transaminase (EC 2.6.1.52). Genes: serC (DAI18_15750, A0A2S0PD67)
  O-phospho-L-serine + 2-oxoglutarate = 3-phosphooxypyruvate + L-glutamate [RHEA:14329]
  4-(phosphooxy)-L-threonine + 2-oxoglutarate = (R)-3-hydroxy-2-oxo-4-phosphooxybutanoate + L-glutamate [RHEA:16573]
Step 3 of 5: phosphoserine transaminase (EC 2.6.1.52). Genes: serC (DAI18_17445, A0A2S0PE15)
  4-(phosphooxy)-L-threonine + 2-oxoglutarate = (R)-3-hydroxy-2-oxo-4-phosphooxybutanoate + L-glutamate [RHEA:16573]
  O-phospho-L-serine + 2-oxoglutarate = 3-phosphooxypyruvate + L-glutamate [RHEA:14329]
Step 4 of 5: 4-hydroxythreonine-4-phosphate dehydrogenase (EC 1.1.1.262). Genes: pdxA (DAI18_05135, A0A2S0P880)
  4-(phosphooxy)-L-threonine + NAD(+) = 3-amino-2-oxopropyl phosphate + CO2 + NADH [RHEA:32275]
Step 5 of 5: pyridoxine 5'-phosphate synthase (EC 2.6.99.2). Genes: pdxJ (DAI18_16485, A0A2S0PDK8)
  3-amino-2-oxopropyl phosphate + 1-deoxy-D-xylulose 5-phosphate = pyridoxine 5'-phosphate + phosphate + 2 H2O + H(+) [RHEA:15265]

Pathway: pyridoxine 5'-phosphate biosynthesis (cofactor biosynthesis) in Microvirgula aerodenitrificans.
